One subsystem of AGORA2 Fusobacterium gonidiaformans 3 1 5R, a genome-scale metabolic model of Fusobacterium gonidiaformans 3 1 5R, version 2.01: 8 reactions and 5 genes.

reaction | equation | compartment | EC | gene rule | PMID
5aizc decarboxylase | 5-amino-1-(5-phospho-D-ribosyl)imidazole-4-carboxylate + H+ → 5-amino-1-(5-phospho-D-ribosyl)imidazole + CO2 | cytosol | 4.1.1.21 | 469605.3.peg.120 | -
Purine-Nucleoside Phosphorylase (Deoxyadenosine) | 2-deoxyadenosine + phosphate ⇌ 2-Deoxy-D-ribose 1-phosphate + Adenine | cytosol | 2.4.2.1 | 469605.3.peg.1710 | -
Purine-Nucleoside Phosphorylase (Deoxyguanosine) | Deoxyguanosine + phosphate ⇌ 2-Deoxy-D-ribose 1-phosphate + Guanine | cytosol | 2.4.2.1, 2.4.2.4 | 469605.3.peg.1710 | -
Purine-Nucleoside Phosphorylase (Deoxyinosine) | Deoxyinosine + phosphate ⇌ 2-Deoxy-D-ribose 1-phosphate + Hypoxanthine | cytosol | 2.4.2.1, 2.4.2.4 | 469605.3.peg.1710 | -
Purine-Nucleoside Phosphorylase (Inosine) | Inosine + phosphate ⇌ Hypoxanthine + alpha-D-Ribose 1-phosphate | cytosol | 2.4.2.1, 2.4.2.15 | 469605.3.peg.1710 | -
Purine-Nucleoside Phosphorylase (Guanosine) | Guanosine + phosphate ⇌ Guanine + alpha-D-Ribose 1-phosphate | cytosol | 2.4.2.1, 2.4.2.15 | 469605.3.peg.1710 | -
xanthine phosphoribosyltransferase | 5-Phospho-alpha-D-ribose 1-diphosphate + Xanthine → Diphosphate + Xanthosine 5-phosphate | cytosol | 2.4.2.22, 2.4.2.8 | 469605.7.698.peg | -
Xanthine phosphoribosyltransferase, reversible | Diphosphate + Xanthosine 5-phosphate ⇌ 5-Phospho-alpha-D-ribose 1-diphosphate + Xanthine | cytosol | 2.4.2.22, 2.4.2.8 | 469605.3.peg.1236 or 469605.3.peg.371 | -

Genes: 469605.3.peg.120, 469605.3.peg.1710, 469605.7.698.peg, 469605.3.peg.1236, 469605.3.peg.371

Subsystem: Purine catabolism